L-tryptophan biosynthesis in Thermaurantimonas aggregans

Class: Amino-acid biosynthesis. Proteins placed by automatic annotation (unreviewed entries).

Sub-pathway: L-tryptophan from chorismate
Step 5 of 5: tryptophan synthase (EC 4.2.1.20). Genes: trpB (JCM31826_22230, A0A401XP03)
  (1S,2R)-1-C-(indol-3-yl)glycerol 3-phosphate + L-serine = D-glyceraldehyde 3-phosphate + L-tryptophan + H2O [RHEA:10532]
